# Aco011681 targets

Organism: Ananas comosus
Source: PlantRegMap
Method: promoter scan with the factor's binding motif, no further support

Genes with the motif in their promoter (338):
Aco011286 Aco028789 Aco007426 Aco004417 Aco019694 Aco006283 Aco000682 Aco023031 Aco021950 Aco000569 Aco011969 Aco006719 Aco008068 Aco026563 Aco009226 Aco007048 Aco022234 Aco017991 Aco027110 Aco019033 Aco010504 Aco010591 Aco020254 Aco015537 Aco011991
Aco030516 Aco025602 Aco005003 Aco024380 Aco018442 Aco015193 Aco031369 Aco000247 Aco023565 Aco006127 Aco007809 Aco023140 Aco010191 Aco002380 Aco003558 Aco008953 Aco025916 Aco012132 Aco014117 Aco015880 Aco009573 Aco020363 Aco002234 Aco010535 Aco027367
Aco003946 Aco028748 Aco027299 Aco005621 Aco006339 Aco007673 Aco001623 Aco014591 Aco010298 Aco001364 Aco025740 Aco004293 Aco016907 Aco017389 Aco031753 Aco008973 Aco019267 Aco024731 Aco029203 Aco019168 Aco019998 Aco018983 Aco005807 Aco011283 Aco026409
Aco012216 Aco016882 Aco024007 Aco031396 Aco023778 Aco022907 Aco024342 Aco011302 Aco014781 Aco018814 Aco029420 Aco015441 Aco026833 Aco029950 Aco010393 Aco021712 Aco011214 Aco022081 Aco021102 Aco013954 Aco019756 Aco029411 Aco015788 Aco008940 Aco021177
Aco015757 Aco016350 Aco005674 Aco008608 Aco023550 Aco007616 Aco017776 Aco027298 Aco031163 Aco004997 Aco017187 Aco015575 Aco028410 Aco019169 Aco001943 Aco003369 Aco000986 Aco001685 Aco019384 Aco021982 Aco013823 Aco014501 Aco011250 Aco006808 Aco004974
Aco010562 Aco008005 Aco012866 Aco021537 Aco006571 Aco005712 Aco013550 Aco001202 Aco003134 Aco006947 Aco031562 Aco025726 Aco007819 Aco007400 Aco017853 Aco005714 Aco007648 Aco031548 Aco005492 Aco013255 Aco011930 Aco004513 Aco015444 Aco001311 Aco016713
Aco006550 Aco012649 Aco022937 Aco008657 Aco013296 Aco013361 Aco019101 Aco024171 Aco003663 Aco011100 Aco005266 Aco001969 Aco029221 Aco026773 Aco011579 Aco026662 Aco031629 Aco022203 Aco028691 Aco019532 Aco021183 Aco015879 Aco006526 Aco006904 Aco008590
Aco031445 Aco005338 Aco009072 Aco007304 Aco010549 Aco011337 Aco013288 Aco020040 Aco003212 Aco018586 Aco021338 Aco019527 Aco010867 Aco001692 Aco012310 Aco014103 Aco001203 Aco017808 Aco013578 Aco030549 Aco023301 Aco013624 Aco016261 Aco014861 Aco020546
Aco030421 Aco005349 Aco007788 Aco015459 Aco009765 Aco005277 Aco021317 Aco024823 Aco029082 Aco021848 Aco010736 Aco011375 Aco008216 Aco031597 Aco021445 Aco018578 Aco020406 Aco023282 Aco017368 Aco010524 Aco019226 Aco021697 Aco014802 Aco029580 Aco028387
Aco029846 Aco031348 Aco012547 Aco008708 Aco030501 Aco005455 Aco011046 Aco001971 Aco017266 Aco007065 Aco025426 Aco012576 Aco009353 Aco004396 Aco010735 Aco029951 Aco015202 Aco009766 Aco004603 Aco007228 Aco029534 Aco021804 Aco009039 Aco013927 Aco024157
Aco017072 Aco019008 Aco001357 Aco028212 Aco004452 Aco006447 Aco027187 Aco021655 Aco021853 Aco018113 Aco007857 Aco010775 Aco013507 Aco003198 Aco016398 Aco015299 Aco022046 Aco031578 Aco030802 Aco012930 Aco002304 Aco009233 Aco024266 Aco000201 Aco016409
Aco011605 Aco025282 Aco001656 Aco005456 Aco025959 Aco027939 Aco010920 Aco008692 Aco029999 Aco001759 Aco004853 Aco020320 Aco009343 Aco009135 Aco020931 Aco030212 Aco005615 Aco027365 Aco023114 Aco002227 Aco008197 Aco022566 Aco001731 Aco018583 Aco030875
Aco005931 Aco007105 Aco015119 Aco000917 Aco015066 Aco004652 Aco011792 Aco012136 Aco017573 Aco020805 Aco014934 Aco023952 Aco001898 Aco013347 Aco006982 Aco015307 Aco017923 Aco030550 Aco020645 Aco012096 Aco016488 Aco007720 Aco009371 Aco030866 Aco024045
Aco011684 Aco027436 Aco009234 Aco015553 Aco004619 Aco013324 Aco004875 Aco007543 Aco008193 Aco012268 Aco000962 Aco004189 Aco018835
